Protein translocation
Lolium perenne, MapMan bin assignment (PLAZA 5.0)

Identifier: 23
Child terms with annotated genes: Protein translocation > chloroplast (36); Protein translocation > mitochondrion (46); Protein translocation > endoplasmic reticulum (24); Protein translocation > peroxisome (20); Protein translocation > nucleus (73); Protein translocation > plasmodesmata intercellular trafficking (3)

Protein translocation > chloroplast (36):
- V3.Lp_chr1_0G10714
- V3.Lp_chr1_0G13018
- V3.Lp_chr1_0G3824
- V3.Lp_chr1_0G9044
- V3.Lp_chr1_0G9046
- V3.Lp_chr2_0G15508
- V3.Lp_chr2_0G17132
- V3.Lp_chr2_0G20310
- V3.Lp_chr2_0G6530
- V3.Lp_chr2_0G7768
- V3.Lp_chr3_0G11192
- V3.Lp_chr3_0G24916
- V3.Lp_chr3_0G3762
- V3.Lp_chr3_0G9034
- V3.Lp_chr4_0G1130
- V3.Lp_chr4_0G12484
- V3.Lp_chr4_0G12492
- V3.Lp_chr4_0G12654
- V3.Lp_chr4_0G1892
- V3.Lp_chr4_0G18950
- V3.Lp_chr4_0G18952
- V3.Lp_chr4_0G23620
- V3.Lp_chr4_0G27226
- V3.Lp_chr4_0G3220
- V3.Lp_chr5_0G15630
- V3.Lp_chr5_0G6754
- V3.Lp_chr6_0G11870
- V3.Lp_chr6_0G18354
- V3.Lp_chr6_0G3194
- V3.Lp_chr6_0G3200
- V3.Lp_chr7_0.1G12148
- V3.Lp_chr7_0.1G1960
- V3.Lp_chr7_0.1G4414
- V3.Lp_chr7_0.1G5486
- V3.Lp_chr7_0.1G6414
- V3.Lp_chr7_0.1G8634

Protein translocation > mitochondrion (46):
V3.Lp_chr2_0G5372, V3.Lp_chr5_0G3478, V3.Lp_chr4_0G9502, V3.Lp_chr4_0G17682, V3.Lp_chr4_0G5512, V3.Lp_chr2_0G10656, V3.Lp_chr1_0G19320, V3.Lp_chr4_0G22442, V3.Lp_chr1_0G14634, V3.Lp_chr4_0G19536, V3.Lp_chr3_0G18474, V3.Lp_chr6_0G13572, V3.Lp_chr4_0G12932, V3.Lp_chr4_0G29110, V3.Lp_chr7_0.1G1348, V3.Lp_chr2_0G19390, V3.Lp_chr3_0G2500, V3.Lp_chr1_0G10070, V3.Lp_chr1_0G926, V3.Lp_chr6_0G16416, V3.Lp_chr2_0G5368, V3.Lp_chr6_0G13328, V3.Lp_chr3_0G10574, V3.Lp_chr7_0.1G4150, V3.Lp_chr3_0G18102,
V3.Lp_chr1_0G8606, V3.Lp_chr2_0G4482, V3.Lp_chr1_0G10076, V3.Lp_chr5_0G10670, V3.Lp_chr1_0G17434, V3.Lp_chr3_0G14078, V3.Lp_chr6_0G8716, V3.Lp_chr3_0G18100, V3.Lp_chr2_0G7420, V3.Lp_scaffold_672G40, V3.Lp_chr4_0G21464, V3.Lp_chr5_0G16262, V3.Lp_chr3_0G18478, V3.Lp_chr3_0G20044, V3.Lp_chr5_0G9080, V3.Lp_chr4_0G4518, V3.Lp_chr7_0.1G4840, V3.Lp_chr1_0G10004, V3.Lp_chr4_0G10060, V3.Lp_chr1_0G7732, V3.Lp_chr6_0G14546

Protein translocation > endoplasmic reticulum (24):
V3.Lp_chr1_0G17306 V3.Lp_chr1_0G17310 V3.Lp_chr2_0G11744 V3.Lp_chr2_0G17680 V3.Lp_chr2_0G21478 V3.Lp_chr2_0G24906 V3.Lp_chr2_0G9940 V3.Lp_chr3_0G12494 V3.Lp_chr3_0G16136 V3.Lp_chr3_0G21458 V3.Lp_chr3_0G9028 V3.Lp_chr3_0G9030 V3.Lp_chr3_0G9044 V3.Lp_chr3_0G9052 V3.Lp_chr4_0G13194 V3.Lp_chr4_0G21662 V3.Lp_chr4_0G24156 V3.Lp_chr4_0G28118 V3.Lp_chr4_0G29846 V3.Lp_chr5_0G16810 V3.Lp_chr6_0G4270 V3.Lp_chr7_0.1G2708 V3.Lp_chr7_0.1G8496 V3.Lp_chr7_0.1G9526

Protein translocation > peroxisome (20):
V3.Lp_chr1_0G11518, V3.Lp_chr1_0G8228, V3.Lp_chr2_0G18912, V3.Lp_chr2_0G21188, V3.Lp_chr2_0G21688, V3.Lp_chr2_0G24162, V3.Lp_chr2_0G5158, V3.Lp_chr3_0G23444, V3.Lp_chr3_0G2902, V3.Lp_chr4_0G4232, V3.Lp_chr5_0G18394, V3.Lp_chr5_0G390, V3.Lp_chr6_0G12214, V3.Lp_chr6_0G7822, V3.Lp_chr6_0G9672, V3.Lp_chr7_0.1G10356, V3.Lp_chr7_0.1G11412, V3.Lp_chr7_0.1G3488, V3.Lp_chr7_0.1G4550, V3.Lp_chr7_0.1G6612

Protein translocation > nucleus (73):
V3.Lp_chr5_0G3714, V3.Lp_chr2_0G14730, V3.Lp_chr4_0G1392, V3.Lp_chr7_0.1G2854, V3.Lp_chr3_0G8010, V3.Lp_chr1_0G8542, V3.Lp_chr4_0G19508, V3.Lp_chr5_0G14156, V3.Lp_chr6_0G13678, V3.Lp_chr1_0G4168, V3.Lp_chr5_0G18772, V3.Lp_chr3_0G17304, V3.Lp_chr4_0G1418, V3.Lp_chr7_0.1G7010, V3.Lp_chr4_0G7482, V3.Lp_chr1_0G12678, V3.Lp_chr7_0.1G6384, V3.Lp_chr2_0G578, V3.Lp_chr3_0G11644, V3.Lp_chr3_0G10698, V3.Lp_chr5_0G116, V3.Lp_chr3_0G13260, V3.Lp_chr2_0G10192, V3.Lp_chr7_0.1G10196, V3.Lp_chr2_0G6224,
V3.Lp_chr4_0G25418, V3.Lp_chr4_0G19826, V3.Lp_chr6_0G17060, V3.Lp_chr1_0G11686, V3.Lp_chr1_0G8550, V3.Lp_chr3_0G9832, V3.Lp_chr5_0G16130, V3.Lp_chr4_0G4900, V3.Lp_chr6_0G15752, V3.Lp_chr7_0.1G7058, V3.Lp_chr3_0G22486, V3.Lp_chr3_0G2490, V3.Lp_chr4_0G13656, V3.Lp_chr2_0G20792, V3.Lp_chr2_0G5134, V3.Lp_chr4_0G29572, V3.Lp_chr4_0G1380, V3.Lp_chr3_0G7018, V3.Lp_chr4_0G16242, V3.Lp_chr3_0G20448, V3.Lp_chr3_0G19000, V3.Lp_chr7_0.1G10388, V3.Lp_chr1_0G11718, V3.Lp_chr4_0G4128, V3.Lp_chr3_0G12300,
V3.Lp_chr3_0G9854, V3.Lp_chr4_0G298, V3.Lp_chr6_0G6530, V3.Lp_chr5_0G8332, V3.Lp_chr2_0G3048, V3.Lp_chr4_0G20464, V3.Lp_chr6_0G15710, V3.Lp_chr2_0G14090, V3.Lp_chr6_0G2750, V3.Lp_chr3_0G13676, V3.Lp_chr4_0G1430, V3.Lp_chr6_0G17758, V3.Lp_chr1_0G18984, V3.Lp_chr4_0G14280, V3.Lp_chr4_0G1440, V3.Lp_chr4_0G29508, V3.Lp_chr4_0G22848, V3.Lp_chr3_0G25006, V3.Lp_chr5_0G8342, V3.Lp_chr4_0G6044, V3.Lp_chr7_0.1G11510, V3.Lp_chr6_0G8152, V3.Lp_chr3_0G20954

Protein translocation > plasmodesmata intercellular trafficking (3):
V3.Lp_chr7_0.1G2924, V3.Lp_chr4_0G19376, V3.Lp_chr5_0G15024
